# Multi-process regulation > UPR (Unfolded Protein Response) signalling > S1P/S2P-bZIP17/28 pathway > regulatory co-chaperone (BAG7)

Organism: Daucus carota
Source: MapMan bin assignment (PLAZA 5.0)

Genes assigned to this bin (1):
- DCAR_020192

Identifier: 27.11.2.4
Parent bin: Multi-process regulation > UPR (Unfolded Protein Response) signalling > S1P/S2P-bZIP17/28 pathway
